Pathway: Benzoate degradation - Flagellimonas cixiensis
KEGG pathway fcx00362
Organism: Flagellimonas cixiensis (Prokaryotes > Bacteria > Bacteroidota > Flagellimonas)
Genes are placed on KEGG's reference pathway by orthology. The organism may not use every step.
Only part of this genome's gene assignments is listed here.
Class: Metabolism > Xenobiotics biodegradation and metabolism

## Reactions
  Glutaryl-CoA => Crotonoyl-CoA. Glutaryl-CoA + Electron-transferring flavoprotein <=> Crotonoyl-CoA + Reduced electron-transferring flavoprotein + CO2 (R02488, EC 1.3.8.6). Catalysed by glutaryl-CoA dehydrogenase: ABT310_08125.
